A KEGG organism pathway
Organism: Cupriavidus metallidurans (Prokaryotes > Bacteria > Betaproteobacteria > Cupriavidus)
Genes are placed on KEGG's reference pathway by orthology. The organism may not use every step.

Reactions
  2-Hydroxy-2,4-pentadienoate => 4-Hydroxy-2-oxopentanoate. 2-Hydroxy-2,4-pentadienoate + H2O <=> 4-Hydroxy-2-oxopentanoate (R02601, EC 4.2.1.80). Catalysed by 2-keto-4-pentenoate hydratase: mhpD (Rmet_5207); 2-oxopent-4-enoate/cis-2-oxohex-4-enoate hydratase: xylJ (Rmet_1321).
  4-Hydroxy-2-oxopentanoate => Pyruvate + Acetaldehyde. Acetaldehyde + Pyruvate <=> 4-Hydroxy-2-oxopentanoate (R00750, EC 4.1.3.39). Catalysed by 4-hydroxy 2-oxovalerate aldolase: mhpE (Rmet_5209); 4-hydroxy-2-oxovalerate/4-hydroxy-2-oxohexanoate aldolase: bphI (Rmet_1319).
  Acetaldehyde => Acetyl-CoA. Acetaldehyde + CoA + NAD+ <=> Acetyl-CoA + NADH + H+ (R00228, EC 1.2.1.10). Catalysed by acetaldehyde dehydrogenase: mhpF (Rmet_5208); acetaldehyde/propanal dehydrogenase: mhpF (Rmet_1320).
  2-Hydroxymuconate <=> gamma-Oxalocrotonate (R03966, EC 5.3.2.6). Catalysed by 4-oxalocrotonate tautomerase: Rmet_0808, nahJ (Rmet_1317), Rmet_3080.
  gamma-Oxalocrotonate => 2-Hydroxy-2,4-pentadienoate. gamma-Oxalocrotonate <=> 2-Hydroxy-2,4-pentadienoate + CO2 (R02602, EC 4.1.1.77). Catalysed by 2-oxo-3-hexenedioate decarboxylase: dmpH (Rmet_1318), amnE (Rmet_5210).

Name of this pathway: Dioxin degradation - Cupriavidus metallidurans
KEGG pathway rme00621
Class: Metabolism > Xenobiotics biodegradation and metabolism
